Organism: Sus scrofa

Inferred computationally, by protein orthology, from the curated human pathway; names of forms and residue numbers follow that pathway's proteins.

Steps in order:

Step 1. LIPT2 transfers octanoyl group to GCSH
phospho-NDUFAB1 [mitochondrial inner membrane] + GCSH [mitochondrial matrix] -> octanoyl-K107-GCSH [mitochondrial matrix] + H+ [mitochondrial matrix] + phospho-NDUFAB1 [mitochondrial inner membrane]
Catalysed by: LIPT2 [mitochondrial matrix], lipoyl(octanoyl) transferase activity (EC 2.3.1.181)
Where:
  phospho-NDUFAB1: with O-phosphopantetheine-L-serine at 112
  octanoyl-K107-GCSH: with N6-octanoyl-L-lysine at 107
PMID: 29987032, 28757203, 19570983, 19221180, 21846720
Next: step 2

Step 2. LIAS synthesizes lipoyl-GCSH
2 FDX1 (ox.) + 2 SAM + octanoyl-K107-GCSH + 4 H+ + LIAS:2(4Fe-4S) -> 2 FDX1 (red.) + Lipo-K107-GCSH + 2 H2S + LIAS:4Fe-4S + 4 Fe3+ + 2 L-Met + 2 5dAde
Takes place in: mitochondrial matrix
Catalysed by: LIAS:2(4Fe-4S), lipoate synthase activity (EC 2.8.1.8)
Where:
  FDX1 (ox.) = complex of (2Fe-2S)2+, FDX1
  (2Fe-2S)2+ = di-mu-sulfido-diiron(2+)
  SAM = S-adenosyl-L-methionine zwitterion
  LIAS:2(4Fe-4S) = complex of LIAS, 2 4Fe-4S cluster, NFU1
  4Fe-4S cluster = tetra-mu3-sulfido-tetrairon
  FDX1 (red.) = complex of FDX1, (2Fe-2S)(1+)
  (2Fe-2S)(1+) = di-mu-sulfido-diiron(1+)
  Lipo-K107-GCSH: with N6-lipoyl-L-lysine at 107
  H2S = hydrosulfide
  LIAS:4Fe-4S = complex of LIAS, 4Fe-4S cluster, NFU1
  L-Met = L-methionine zwitterion
  5dAde = 5'-deoxyadenosine
PMID: 32508887, 37481209, 11389890, 22152680, 37453661, 36281303
Follows, from another pathway: SLC25A26 exchanges cytosolic AdoMet for mitochondrial AdoHcy

Genes (6): FDX1, GCSH, LIAS, LIPT2, NDUFAB1, NFU1

Pathway: Protein lipoylation
Reactome R-SSC-9857492; GO: protein lipoylation (GO:0009249)

Part of: Post-translational protein modification

PMID: 32508887, 29339506, 19570983, 36190515